UDP-D-apiose biosynthesis

Organism: Manihot esculenta
Source: Plant Reactome R-MES-5654894; GO: UDP-D-apiose biosynthetic process (GO:0033352)

Inferred computationally, by protein orthology, from the curated rice pathway; names of forms and residue numbers follow that pathway's proteins.

Part of: Carbohydrate metabolism

Steps:

1. UDP-?-D-glucuronate [cytosol]->UDP-alpha-D-apiose [cytosol]
Reaction: UDP-?-D-glucuronate + H+ -> UDP-alpha-D-apiose + CO2
Compartment: cytosol
Enzyme or catalyst: Homologues of UDP-D-apiose/UDP-D-xylose synthase (LOC_Os01g73790), catalytic activity
Where:
  UDP-?-D-glucuronate = UDP-alpha-D-glucuronate(3-)
  Homologues of UDP-D-apiose/UDP-D-xylose synthase (LOC_Os01g73790) = any of LOC110626553, LOC110614121

Genes (2): LOC110614121, LOC110626553